Dnm3
Organism: Rattus norvegicus (translated from human by orthology)
Evidence: text mining, prediction, high-throughput screens or automatic expansion of pathway diagrams; not curated as such by hand
Identifier: Q08877
Protein name: Dynamin-3

Text-mined or predicted regulation:
1. Tp53 (Cellular tumor antigen p53) regulates transcription of Dnm3 [PAZAR, DoRothEA confidence D; PMID 21394211]
2. Transcription factors without a cited paper, each regulates transcription of Dnm3: A0A8I5ZMQ8, A6IHU9, Foxa1, Gata2, Gata3, Hnf4a, Mitf, Spi1, Tal1, Tfap2c [PAZAR, DoRothEA confidence D]; A6HID6, A6IUK8, Terf2 [ReMap, DoRothEA confidence D]